EMBL GEMs Nocardia brevicatena NBRC 12119: Alanine and Aspartate Metabolism
Organism: Nocardia brevicatena NBRC 12119
5 reactions and 10 genes.
The model file names no subsystems; reactions are grouped by the subsystem or pathway that their identifiers have in BiGG, VMH, KEGG or MetaCyc, so a group may be only a fragment of its pathway.

1. Alanine racemase (ALAR), EC 5.1.1.1
   L-Alanine <-> D-Alanine  (cytosol)
   Genes: WP_040837942.1

2. L-alanine transaminase (ALATA_L), EC 2.6.1.2
   2-Oxoglutarate + L-Alanine <-> L-Glutamate + Pyruvate  (cytosol)
   Genes: WP_040834707.1 or WP_040837680.1

3. Aspartate transaminase (ASPTA), EC 2.6.1.1
   2-Oxoglutarate + L-Aspartate <-> L-Glutamate + Oxaloacetate  (cytosol)
   Genes: WP_040832921.1 or WP_040833244.1 or WP_040833754.1 or WP_040837680.1 or WP_040838815.1

4. Asparagine synthase (glutamine-hydrolysing) (ASNS1), EC 6.3.5.4
   L-Aspartate + ATP + L-Glutamine + H2O -> AMP + L-Asparagine + L-Glutamate + H+ + Diphosphate  (cytosol)
   Genes: WP_040834447.1 or WP_040842000.1

5. L-aspartate oxidase (ASPO1), EC 1.4.3.2
   L-Aspartate + H2O + O2 -> Hydrogen peroxide + Ammonium + Oxaloacetate  (cytosol)
   Genes: WP_040834572.1

Genes: WP_040837942.1, WP_040834707.1, WP_040837680.1, WP_040834447.1, WP_040842000.1, WP_040834572.1, WP_040832921.1, WP_040833244.1, WP_040833754.1, WP_040838815.1